A KEGG organism pathway
Organism: Bartonella australis (Prokaryotes > Bacteria > Alphaproteobacteria > Bartonella)
Derived from the reference map by orthology, which does not show that the pathway is active here.

Interactions and regulation (reference wiring, genes placed by orthology)
* Key: -> activation, -| inhibition, => induced expression, =| repressed expression, --- binding, -+- dissociation, ..> indirect effect, -/- lost interaction, ... state change.
* beta-Lactam antibiotics -| mrcA1/mrcA2; ftsI; the complex of acrD + tolC

Genes
* acrD (BAnh1_02650): acriflavin resistance protein [K18138]
* tolC (BAnh1_07960): type I secretion outer membrane protein TolC [K12340]
* mrcA1 (BAnh1_03870): penicillin-binding protein [K05366; EC 2.4.99.28, 3.4.16.4]
* mrcA2 (BAnh1_06680): penicillin-binding protein [K05366; EC 2.4.99.28, 3.4.16.4]
* ftsI (BAnh1_08460): penicillin-binding protein [K03587; EC 3.4.16.4]

The pathway described above: beta-Lactam resistance - Bartonella australis
KEGG pathway baus01501
Class: Human Diseases > Drug resistance: antimicrobial
